Hydrogen sulfide biosynthesis in Massilia cellulosiltytica

Class: Sulfur metabolism. Proteins placed by automatic annotation (unreviewed entries).

Sub-pathway: sulfite from sulfate
Step 2 of 3: adenylyl-sulfate kinase (EC 2.7.1.25). Genes: cysC (GPY61_29305, A0A7X3G6Z0)
  adenosine 5'-phosphosulfate + ATP = 3'-phosphoadenylyl sulfate + ADP + H(+) [RHEA:24152]
